# Degradation of flavonoids - Niallia circulans
KEGG pathway bcir00946
Organism: Niallia circulans (Prokaryotes > Bacteria > Bacilli > Niallia)
Derived from the reference map by orthology, which does not show that the pathway is active here.
Class: Metabolism > Biosynthesis of other secondary metabolites

[Reactions]
  Daidzin => Daidzein. Daidzin + H2O <=> Daidzein + beta-D-Glucose (R13051, EC 3.2.1.21). Catalysed by beta-glucosidase: C2I06_22550, C2I06_22555, C2I06_17850, C2I06_24145.
  Genistin => Genistein. Genistin + H2O <=> Genistein + beta-D-Glucose (R13052, EC 3.2.1.21). Catalysed by beta-glucosidase: C2I06_22550, C2I06_22555, C2I06_17850, C2I06_24145.
  Isoquercitrin => Quercetin. Isoquercitrin + H2O <=> Quercetin + beta-D-Glucose (R13065, EC 3.2.1.21). Catalysed by beta-glucosidase: C2I06_22550, C2I06_22555, C2I06_17850, C2I06_24145.
  Naringenin 7-O-beta-D-glucoside => Naringenin. Naringenin 7-O-beta-D-glucoside + H2O <=> Naringenin + beta-D-Glucose (R13081, EC 3.2.1.21). Catalysed by beta-glucosidase: C2I06_22550, C2I06_22555, C2I06_17850, C2I06_24145.
